A KEGG organism pathway
Organism: Stutzerimonas degradans (Prokaryotes > Bacteria > other Gammaproteobacteria > Stutzerimonas)
Genes are placed on KEGG's reference pathway by orthology. The organism may not use every step.

## Interactions and regulation (reference wiring, genes placed by orthology)
* Key: -> activation, -| inhibition, => induced expression, =| repressed expression, --- binding, -+- dissociation, ..> indirect effect, -/- lost interaction, ... state change.
* GOM96_16445 [iscS] -> GOM96_05665 [TST]/GOM96_08220 [TST]
* GOM96_16445 [iscS] -> tusA/GOM96_05975 [tusA]
* tusA/GOM96_05975 [tusA] -> tusD
* tusD -> tusC; tusE
* tusE -> mnmA (binding/association)
* GOM96_15195 [moaD]/GOM96_07440 [moaD] --- moeB
* GOM96_15195 [moaD]/GOM96_07440 [moaD] -> moaE
* GOM96_16445 [iscS] -> moeB
* dsrH -> tusC
* GOM96_16445 [iscS] -> thiI

## Genes
* GOM96_16445: IscS subfamily cysteine desulfurase [K04487; EC 2.8.1.7]
* GOM96_05665: sulfurtransferase [K01011; EC 2.8.1.1, 2.8.1.2]
* GOM96_08220: sulfurtransferase [K01011; EC 2.8.1.1, 2.8.1.2]
* GOM96_05975: sulfurtransferase TusA family protein [K04085; EC 2.8.1.-]
* tusA (GOM96_02070): sulfurtransferase TusA [K04085; EC 2.8.1.-]
* dsrH (GOM96_18125): sulfurtransferase complex subunit TusB [K07237]
* tusC (GOM96_18120): sulfurtransferase complex subunit TusC [K07236]
* tusD (GOM96_18115): sulfurtransferase complex subunit TusD [K07235; EC 2.8.1.-]
* tusE (GOM96_18130): TusE/DsrC/DsvC family sulfur relay protein [K11179; EC 2.8.1.-]
* mnmA (GOM96_18020): tRNA 2-thiouridine(34) synthase MnmA [K00566; EC 2.8.1.13]
* moaE (GOM96_15200): molybdopterin synthase catalytic subunit MoaE [K03635; EC 2.8.1.12]
* moaA (GOM96_07445): GTP 3',8-cyclase MoaA [K03639; EC 4.1.99.22]
* moaA (GOM96_02515): GTP 3',8-cyclase MoaA [K03639; EC 4.1.99.22]
* GOM96_15195: molybdopterin synthase sulfur carrier subunit [K03636]
* GOM96_07440: molybdopterin synthase sulfur carrier subunit [K03636]
* moeB (GOM96_06530): molybdopterin-synthase adenylyltransferase MoeB [K21029; EC 2.7.7.80]
* moaC (GOM96_15190): cyclic pyranopterin monophosphate synthase MoaC [K03637; EC 4.6.1.17]
* moaB (GOM96_07435): molybdenum cofactor biosynthesis protein B [K03638; EC 2.7.7.75]
* thiI (GOM96_08905): tRNA 4-thiouridine(8) synthase ThiI [K03151; EC 2.8.1.4]
* thiS (GOM96_11830): sulfur carrier protein ThiS [K03154]

The pathway described above: Sulfur relay system - Stutzerimonas degradans
KEGG pathway sdeg04122
Class: Genetic Information Processing > Folding, sorting and degradation
